One subsystem of AGORA2 Fusobacterium massiliense DSM 103085, a genome-scale metabolic model of Fusobacterium massiliense DSM 103085, version 2.01: 16 reactions and 17 genes.

1. S-adenosylhomocysteine nucleosidase reversible, EC 3.2.2.9
   S-Adenosyl-L-homocysteine + H2O <=> Adenine + S-Ribosyl-L-homocysteine  (cytosol)
   Genes: BQ2505_RS05400

2. S-ribosylhomocysteine cleavage enzyme, EC 4.4.1.21
   S-Ribosyl-L-homocysteine => 4,5-dihydroxy-2,3-pentanedione + L-homocysteine  (cytosol)
   Genes: BQ2505_RS07410

3. 5-MethyltetrahydrofolateL-homocysteine S-methyltransferase, EC 2.1.1.13
   5-Methyltetrahydrofolate + L-homocysteine <=> H+ + L-methionine + 5,6,7,8-Tetrahydrofolate  (cytosol)
   Genes: BQ2505_RS00105

4. Methionine Adenosyltransferase, EC 2.5.1.6
   ATP + H2O + L-methionine => S-Adenosyl-L-methionine + phosphate + Diphosphate  (cytosol)
   Genes: BQ2505_RS01200

5. methionine g lyase, EC 4.4.1.11
   H2O + L-methionine => 2-Oxobutanoate + Methanethiol + Ammonium  (cytosol)
   Genes: BQ2505_RS00625

6. L-methionine-S-oxide reductase, reversible, EC 1.8.4.13, 1.8.4.14
   L-Methionine Sulfoxide + Reduced thioredoxin <=> H2O + L-methionine + Oxidized thioredoxin  (cytosol)
   Genes: BQ2505_RS06325

7. cysteine synthase (Thiosulfate), EC 2.5.1.47
   O-Acetyl-L-serine + Reduced thioredoxin + thiosulfate(2-) <=> Acetate + L-cysteine + H+ + Sulfite + Oxidized thioredoxin  (cytosol)
   Genes: BQ2505_RS08255

8. Cysteine Transaminase, EC 2.6.1.1, 2.6.1.3
   2-Oxoglutarate + L-cysteine <=> L-glutamate + 3-mercaptopyruvate  (cytosol)
   Genes: BQ2505_RS03350 or BQ2505_RS00630 or BQ2505_RS08005

9. O-Acetyl-L-homoserine succinate-lyase (adding cysteine), EC 2.5.1.48
   O-Acetyl-L-homoserine + L-cysteine => Acetate + L-cystathionine + H+  (cytosol)
   Genes: BQ2505_RS06960

10. O-succinylhomoserine lyase (L-cysteine), EC 2.5.1.48
   L-cysteine + O-Succinyl-L-homoserine => L-cystathionine + H+ + Succinate  (cytosol)
   Genes: BQ2505_RS06960

11. cysteine synthase, EC 2.5.1.47
   O-Acetyl-L-serine + Hydrogen sulfide => Acetate + L-cysteine + H+  (cytosol)
   Genes: BQ2505_RS08255

12. homoserine O-succinyltransferase, EC 2.3.1.46
   L-homoserine + Succinyl-CoA => CoA + O-Succinyl-L-homoserine  (cytosol)
   Genes: BQ2505_RS07445

13. O-succinylhomoserine lyase (H2S), irreversible, EC 4.2.99.9
   Hydrogen sulfide + O-Succinyl-L-homoserine => H+ + L-homocysteine + Succinate  (cytosol)
   Genes: BQ2505_RS06960

14. O-succinylhomoserine lyase (elimination)
   H2O + O-Succinyl-L-homoserine => 2-Oxobutanoate + H+ + Ammonium + Succinate  (cytosol)
   Genes: BQ2505_RS06960

15. RE3009C
   Phosphoadenosine phosphosulfate + Reduced thioredoxin => 2 H+ + adenosine 3,5-bismonophosphate(4-) + Sulfite + Oxidized thioredoxin  (cytosol)
   Genes: BQ2505_RS00515 or BQ2505_RS00085

16. L-Serine Ammonia-Lyase Ec:4.3.1.17
   L-serine => Ammonium + Pyruvate  (cytosol)
   Genes: (BQ2505_RS05360 and BQ2505_RS05360) or (BQ2505_RS04260 or BQ2505_RS00510)

Subsystem: Methionine and cysteine metabolism